Pathway: Exopolysaccharide biosynthesis - Mariniflexile rhizosphaerae
KEGG pathway marf00543
Organism: Mariniflexile rhizosphaerae (Prokaryotes > Bacteria > Bacteroidota > Mariniflexile)
Projected from a reference pathway through KEGG orthologs, so not all of it need apply to this organism.
Class: Metabolism > Glycan biosynthesis and metabolism

Genes:
- CJ739_1489: putative glycosyl transferase [K03208]
- CJ739_1490: Putative acetyltransferase [K03818; EC 2.3.1.-]
- CJ739_3369: Peptidoglycan O-acetyltransferase [K19294]
- CJ739_3394: Peptidoglycan O-acetyltransferase [K19294]
- CJ739_1101: Beta-monoglucosyldiacylglycerol synthase [K11936; EC 2.4.1.-]
- CJ739_157: Serine acetyltransferase [K00640; EC 2.3.1.30]
- CJ739_2131: Serine acetyltransferase [K00640; EC 2.3.1.30]
- CJ739_3401: Maltose O-acetyltransferase [K00640; EC 2.3.1.30]
